LPS core biosynthesis in Blastococcus aurantiacus

Class: Bacterial outer membrane biogenesis. Proteins placed by automatic annotation (unreviewed entries).

Member: D-glycero-beta-D-manno-heptose 1-phosphate adenylyltransferase (EC 2.7.7.70). Genes: SAMN05660662_2851 (A0A1G7MP19)
  D-glycero-beta-D-manno-heptose 1-phosphate + ATP + H(+) = ADP-D-glycero-beta-D-manno-heptose + diphosphate [RHEA:27465]
